AGORA2 Mycobacterium abscessus subsp bolletii BD: Galactose metabolism
Organism: Mycobacterium abscessus subsp bolletii BD
5 reactions and 9 genes.
Reactions are grouped by the subsystem they have in other AGORA2 strains.

1. UTP-Glucose-1-Phosphate Uridylyltransferase, EC 2.7.7.9
   D-Glucose 1-phosphate + proton + UTP <=> Diphosphate + UDPglucose  (cytoplasm)
   Genes: Mycobacterium_abscessus_subsp_bolletii_BD__.RAST.CDS.1131

2. UDPglucose 4-Epimerase, EC 5.1.3.2
   UDPglucose <=> UDP-D-galactose(2-)  (cytoplasm)
   Genes: Mycobacterium_abscessus_subsp_bolletii_BD__.RAST.CDS.451 or Mycobacterium_abscessus_subsp_bolletii_BD__.RAST.CDS.1380 or Mycobacterium_abscessus_subsp_bolletii_BD__.RAST.CDS.4117 or Mycobacterium_abscessus_subsp_bolletii_BD__.RAST.CDS.966 or Mycobacterium_abscessus_subsp_bolletii_BD__.RAST.CDS.972

3. Galactose-1-Phosphate Uridylyltransferase, EC 2.7.7.10, 2.7.7.64
   D-galactopyranose 1-phosphate + proton + UTP <=> Diphosphate + UDP-D-galactose(2-)  (cytoplasm)
   Genes: Mycobacterium_abscessus_subsp_bolletii_BD__.RAST.CDS.4793

4. b-galactosidase, EC 3.2.1.23
   Water + Lactose => D-Galactose + D-glucose  (cytoplasm)
   Genes: Mycobacterium_abscessus_subsp_bolletii_BD__.RAST.CDS.3103

5. Galactokinase, EC 2.7.1.6
   ATP + D-Galactose => ADP + D-galactopyranose 1-phosphate + proton  (cytoplasm)
   Genes: Mycobacterium_abscessus_subsp_bolletii_BD__.RAST.CDS.4794